Purine metabolism in unclassified Lactobacillus (metagenomic species pangenome msp_1208)
Subsystem of Gut microbiome atlas model msp_1208, a genome-scale metabolic model of unclassified Lactobacillus (metagenomic species pangenome msp_1208). It holds 51 reactions.
The model file names no subsystems; reactions are grouped by the subsystem or pathway that their identifiers have in BiGG, VMH, KEGG or MetaCyc, so a group may be only a fragment of its pathway.

1. ATP phosphohydrolase (protein-secreting), EC 3.6.1.3, 3.6.1.5, 3.6.1.8, 3.6.1.15, 3.6.3.1, 3.6.3.2, 3.6.3.3, 3.6.3.4, 3.6.3.5, 3.6.3.6, 3.6.3.7, 3.6.3.8, 3.6.3.9, 3.6.3.10, 3.6.3.11, 3.6.3.12, 3.6.3.14, 3.6.3.15, 3.6.3.16, 3.6.3.17, 3.6.3.18, 3.6.3.19, 3.6.3.20, 3.6.3.21, 3.6.3.22, 3.6.3.23, 3.6.3.24, 3.6.3.25, 3.6.3.26, 3.6.3.27, 3.6.3.28, 3.6.3.29, 3.6.3.30, 3.6.3.31, 3.6.3.32, 3.6.3.33, 3.6.3.34, 3.6.3.35, 3.6.3.36, 3.6.3.37, 3.6.3.38, 3.6.3.39, 3.6.3.40, 3.6.3.41, 3.6.3.42, 3.6.3.43, 3.6.3.44, 3.6.3.46, 3.6.3.47, 3.6.3.48, 3.6.3.49, 3.6.3.50, 3.6.3.51, 3.6.3.52, 3.6.3.53, 3.6.4.1, 3.6.4.2, 3.6.4.3, 3.6.4.4, 3.6.4.5, 3.6.4.6, 3.6.4.7, 3.6.4.8, 3.6.4.9, 3.6.4.10, 3.6.4.11, 3.6.1.-
   H2O + ATP -> ADP + Phosphate + H+  (cytosol)

2. ATP:AMP phosphotransferase, EC 2.7.4.3
   ATP + AMP <-> 2 ADP  (cytosol)

3. Adenosine 5'-monophosphate phosphohydrolase, EC 3.1.3.5, 3.1.3.5
   H2O + AMP -> Phosphate + H+ + Adenosine  (cytosol)

4. Adenosine ribohydrolase, EC 3.2.2.1, 3.2.2.7, 3.2.2.8
   H2O + Adenosine <-> D-Ribose + Adenine  (cytosol)

5. Guanosine ribohydrolase, EC 3.2.2.1, 3.2.2.8
   H2O + Guanosine <-> D-Ribose + Guanine  (cytosol)

6. Inosine ribohydrolase, EC 3.2.2.1, 3.2.2.2, 3.2.2.8
   H2O + Inosine <-> D-Ribose + HYXN  (cytosol)

7. Xanthosine ribohydrolase, EC 3.2.2.1, 3.2.2.8
   H2O + Xanthosine <-> D-Ribose + XAN  (cytosol)

8. XMP:pyrophosphate phosphoribosyltransferase, EC 2.4.2.22, 2.4.2.8
   PRPP + XAN -> PPi + XMP  (cytosol)

9. IMP:NAD+ oxidoreductase, EC 1.1.1.205
   H2O + NAD + IMP <-> NADH + H+ + XMP  (cytosol)

10. Xanthosine-5'-phosphate:ammonia ligase (AMP-forming), EC 6.3.4.1, 6.3.5.2
   ATP + NH3 + XMP <-> PPi + AMP + H+ + GMP  (cytosol)

11. ATP:(d)GMP phosphotransferase, EC 2.7.4.8
   ATP + GMP <-> ADP + GDP  (cytosol)

12. NADH:guanosine-5'-phosphate oxidoreductase(deaminating), EC 1.6.6.8, 1.7.1.7
   NADPH + 2 H+ + GMP -> NADP + NH3 + IMP  (cytosol)

13. Inosine 5'-monophosphate phosphohydrolase, EC 3.1.3.5, 3.1.3.5
   H2O + IMP -> Phosphate + H+ + Inosine  (cytosol)

14. IMP 1,2-hydrolase (decyclizing), EC 3.5.4.10
   H2O + IMP <-> FAICAR  (cytosol)

15. IMP:L-aspartate ligase (GDP-forming), EC 6.3.4.4
   GTP + L-Aspartate + IMP <-> Phosphate + GDP + 2 H+ + Adenylosuccinate  (cytosol)

16. N6-(1,2-Dicarboxyethyl)AMP AMP-lyase, EC 4.3.2.2
   Adenylosuccinate <-> AMP + Fumarate  (cytosol)

17. 1-(5'-Phosphoribosyl)-5-amino-4-(N-succinocarboxamide)-imidazole, EC 4.3.2.2
   SAICAR <-> Fumarate + AICAR  (cytosol)

18. 10-Formyltetrahydrofolate:5'-phosphoribosyl-5-amino-4-, EC 2.1.2.3
   10-Formyltetrahydrofolate + AICAR -> Tetrahydrofolate + FAICAR  (cytosol)

19. Guanosine 5'-monophosphate phosphohydrolase, EC 3.1.3.5, 3.1.3.5
   H2O + GMP -> Phosphate + H+ + Guanosine  (cytosol)

20. Xanthosine-5'-phosphate:L-glutamine amido-ligase (AMP-forming), EC 6.3.5.2
   H2O + ATP + L-Glutamine + XMP -> PPi + AMP + L-Glutamate + H+ + GMP  (cytosol)

21. Xanthosine 5'-phosphate phosphohydrolase, EC 3.1.3.5, 3.1.3.5
   H2O + XMP -> Phosphate + H+ + Xanthosine  (cytosol)

22. IMP:pyrophosphate phosphoribosyltransferase, EC 2.4.2.8
   PRPP + HYXN -> PPi + IMP  (cytosol)

23. GMP:pyrophosphate phosphoribosyltransferase, EC 2.4.2.7, 2.4.2.8, 2.4.2.22
   PRPP + Guanine -> PPi + GMP  (cytosol)

24. Guanine aminohydrolase, EC 3.5.4.3
   H2O + H+ + Guanine -> NH3 + XAN  (cytosol)

25. Deoxyguanosine:orthophosphate ribosyltransferase, EC 2.4.2.1, 2.4.2.4
   Phosphate + H+ + Deoxyguanosine <-> Guanine + deoxyribose-1-phosphate  (cytosol)

26. Deoxyadenosine:orthophosphate ribosyltransferase, EC 2.4.2.1, 2.4.2.4
   Phosphate + H+ + Deoxyadenosine <-> Adenine + deoxyribose-1-phosphate  (cytosol)

27. AMP:pyrophosphate phosphoribosyltransferase, EC 2.4.2.7, 2.4.2.8
   PRPP + Adenine -> PPi + AMP  (cytosol)

28. Guanosine 5'-triphosphate pyrophosphohydrolase, EC 3.6.1.8, 3.6.1.19
   H2O + GTP -> PPi + GMP  (cytosol)

29. ATP:GTP 3'-pyrophosphotransferase, EC 2.7.6.5
   ATP + GTP -> AMP + Guanosine 5'-triphosphate,3'-diphosphate  (cytosol)

30. Guanosine 3'-diphosphate 5'-triphosphate 5'-phosphohydrolase, EC 3.6.1.11, 3.6.1.40
   H2O + Guanosine 5'-triphosphate,3'-diphosphate -> Phosphate + H+ + Guanosine 3',5'-bis(diphosphate)  (cytosol)

31. GTP:pyruvate O2-phosphotransferase, EC 2.7.1.40
   GDP + Phosphoenolpyruvate -> Pyruvate + GTP  (cytosol)

32. Inosine 5'-triphosphate pyrophosphohydrolase, EC 3.6.1.8, 3.6.1.19
   H2O + ITP -> PPi + IMP  (cytosol)

33. ADPribose ribophosphohydrolase, EC 3.6.1.13
   H2O + ADPribose -> AMP + ribose-5-phosphate  (cytosol)

34. 5-Phosphoribosylamine:pyrophosphate phosphoribosyltransferase, EC 2.4.2.14
   H2O + L-Glutamine + PRPP -> PPi + L-Glutamate + 5-Phosphoribosylamine  (cytosol)

35. 5-Phospho-D-ribosylamine:glycine ligase (ADP-forming), EC 6.3.4.13
   ATP + Glycine + 5-Phosphoribosylamine -> ADP + Phosphate + H+ + GAR  (cytosol)

36. 10-Formyltetrahydrofolate:5'-phosphoribosylglycinamide, EC 2.1.2.2
   10-Formyltetrahydrofolate + GAR -> H+ + Tetrahydrofolate + N-Formyl-GAR  (cytosol)

37. 5'-Phosphoribosylformylglycinamide:L-glutamine amido-ligase, EC 6.3.5.3
   H2O + ATP + L-Glutamine + N-Formyl-GAR -> ADP + Phosphate + L-Glutamate + H+ + 5'-Phosphoribosylformylglycinamidine  (cytosol)

38. 2-(Formamido)-N1-(5-phosphoribosyl)acetamidine cyclo-ligase, EC 6.3.3.1
   ATP + 5'-Phosphoribosylformylglycinamidine <-> ADP + Phosphate + H+ + AIR  (cytosol)

39. 5-amino-1-(5-phospho-D-ribosyl)imidazole:carbon-dioxide ligase, EC 6.3.4.18
   ATP + H2CO3 + AIR -> ADP + Phosphate + 2 H+ + 5-phosphoribosyl-5-carboxyaminoimidazole  (cytosol)

40. XTP pyrophosphohydrolase, EC 3.6.1.19
   H2O + XTP -> PPi + XMP  (cytosol)

41. 2'-Deoxyinosine-5'-triphosphate pyrophosphohydrolase, EC 3.6.1.19
   H2O + dITP -> PPi + dIMP  (cytosol)

42. 1-(5'-Phosphoribosyl)-5-amino-4-imidazolecarboxamide:pyrophosphate, EC 2.4.2.7
   PRPP + 5-Amino-4-imidazolecarboxyamide -> PPi + AICAR  (cytosol)

43. 1-(5-Phosphoribosyl)-5-amino-4-carboxyimidazole:L-aspartate ligase, EC 6.3.2.6
   ATP + L-Aspartate + 5'-Phosphoribosyl-4-carboxy-5-aminoimidazole -> ADP + Phosphate + 2 H+ + SAICAR  (cytosol)

44. 5-carboxyamino-1-(5-phospho-D-ribosyl)imidazole carboxymutase, EC 5.4.99.18
   5'-Phosphoribosyl-4-carboxy-5-aminoimidazole -> H+ + 5-phosphoribosyl-5-carboxyaminoimidazole  (cytosol)

45. Ribonucleotide reductase: GDP, EC 1.17.4.1
   GDP + trdrd -> H2O + dGDP + trdox  (cytosol)

46. dATP:pyruvate O2-phosphotransferase, EC 2.7.1.40
   Phosphoenolpyruvate + dGDP -> Pyruvate + dGTP  (cytosol)

47. 2'-Deoxyguanosine 5'-triphosphate pyrophosphohydrolase, EC 3.6.1.19
   H2O + dGTP -> PPi + dGMP  (cytosol)

48. 2'-Deoxyguanosine 5'-monophosphate phosphohydrolase, EC 3.1.3.5, 3.1.3.5
   H2O + dGMP -> Phosphate + H+ + Deoxyguanosine  (cytosol)

49. dGTP triphosphohydrolase, EC 3.1.5.1
   H+ + Deoxyguanosine + Triphosphate -> H2O + dGTP  (cytosol)

50. ATP:(d)GMP phosphotransferase, EC 2.7.4.12, 2.7.4.8
   ATP + dGMP <-> ADP + dGDP  (cytosol)

51. Ribonucleotide reductase: GTP, EC 1.17.4.2
   GTP + trdrd -> H2O + dGTP + trdox  (cytosol)